Organism: Halobacillus trueperi. Proteins placed by automatic annotation (unreviewed entries).

Other members. Genes: DYE48_13995 (A0A3E0J614)

Pathway: acetoin degradation (ketone degradation) in Halobacillus trueperi.
